Organism: Pedobacter hartonius. Proteins placed by automatic annotation (unreviewed entries).

Sub-pathway: UDP from UMP (UMPK route)
Step 1 of 1: UMP kinase (EC 2.7.4.22). Genes: pyrH (SAMN05443550_102485, A0A1H3ZU68)
  UMP + ATP = UDP + ADP [RHEA:24400]

Sub-pathway: CTP from UDP
Step 2 of 2: CTP synthase (glutamine hydrolyzing) (EC 6.3.4.2). Genes: pyrG (SAMN05443550_104308, A0A1H4D2Z7)
  UTP + L-glutamine + ATP + H2O = CTP + L-glutamate + ADP + phosphate + 2 H(+) [RHEA:26426]
  L-glutamine + H2O = L-glutamate + NH4(+) [RHEA:15889]
  UTP + NH4(+) + ATP = CTP + ADP + phosphate + 2 H(+) [RHEA:16597]

Pathway: CTP biosynthesis via de novo pathway (pyrimidine metabolism) in Pedobacter hartonius.
